One subsystem of EMBL GEMs Rhodopirellula maiorica SM1, a genome-scale metabolic model of Rhodopirellula maiorica SM1: 4 reactions and 4 genes.
The model file names no subsystems; reactions are grouped by the subsystem or pathway that their identifiers have in BiGG, VMH, KEGG or MetaCyc, so a group may be only a fragment of its pathway.

1. D Fructose 1 phosphate D glyceraldehyde 3 phosphate lyase, EC 4.1.2.13
   D-Fructose 1-phosphate <=> Dihydroxyacetone phosphate + D-Glyceraldehyde  (cytosol)
   Genes: WP_008692584.1

2. Mannose 1 phosphate guanylyltransferase, EC 2.7.7.13
   GTP + H+ + D-Mannose 1-phosphate => GDP-D-mannose + Diphosphate  (cytosol)
   Genes: WP_008703095.1

3. L-rhamnose transport via proton symport
   H+ [extracellular space] + L-Rhamnose [extracellular space] => H+ [cytosol] + L-Rhamnose [cytosol]

4. D sorbitol dehydrogenase  D fructose producing, EC 1.1.1.15
   NAD+ + D-Sorbitol => D-Fructose + H+ + NADH  (cytosol)
   Genes: WP_008705676.1 or WP_040770799.1

Genes: WP_008692584.1, WP_008703095.1, WP_008705676.1, WP_040770799.1

Subsystem: Fructose and mannose metabolism